Pathway: Photosynthesis - Ziziphus jujuba (Chinese jujube)
KEGG pathway zju00195
Organism: Ziziphus jujuba (Chinese jujube) (Eukaryotes > Plants > Eudicots > Buckthorn family)
Derived from the reference map by orthology, which does not show that the pathway is active here.
Class: Metabolism > Energy metabolism

Photosynthesis in green plants and specialized bacteria is the process of utilizing light energy to synthesize organic compounds from carbon dioxide and water. It consists of the light dependent part (light reaction) and the light independent part (dark reaction, carbon fixation). The light reaction takes place in thylakoid, a membrane-bound compartment inside chloroplasts and cyanobacteria. The light energy is used by photosystems I and II to generate proton motive force and reducing power (NADPH or NADH). The proton motive force is used by ATP synthase to generate ATP, essentially in the same way as the mitochondrial respiratory chain. The supplies of ATP and NAD(P)H are then used to fix carbon dioxide.

Reactions
Plastoquinol + Oxidized plastocyanin => Plastoquinone + Reduced plastocyanin. Plastoquinol + 2 Oxidized plastocyanin + 2 H+ <=> Plastoquinone + 2 Reduced plastocyanin + 4 H+ (R03817, EC 7.1.1.6). Catalysed by cytochrome b6-f complex iron-sulfur subunit: 107416955, 107430257.
Plastoquinone + H2O => Plastoquinol + Oxygen. 2 H2O + 2 Plastoquinone + 4 hn <=> Oxygen + 2 Plastoquinol (R09503, EC 1.10.3.9). Catalysed by photosystem II P680 reaction center D1 protein: 125419169, 125420179, 132800637, psbA (27963810); photosystem II P680 reaction center D2 protein: psbD (27963834).
Reduced plastocyanin + Oxidized ferredoxin => Oxidized plastocyanin + Reduced ferredoxin. Reduced plastocyanin + Oxidized ferredoxin + hn <=> Oxidized plastocyanin + Reduced ferredoxin (R09542, EC 1.97.1.12). Catalysed by photosystem I P700 chlorophyll a apoprotein A1: 125420347, psaA (27963842); photosystem I P700 chlorophyll a apoprotein A2: psaB (27963841); photosystem I iron-sulfur center: psaC (27963914).

Other genes on the map
125419615: LOW QUALITY PROTEIN: photosystem II CP47 reaction center protein [K02704]
psbB (27963875): photosystem II CP47 chlorophyll apoprotein [K02704]
psbC (27963835): photosystem II CP43 chlorophyll apoprotein [K02705]
psbE (27963864): photosystem II cytochrome b559 alpha subunit [K02707]
psbF (27963863): photosystem II cytochrome b559 beta subunit [K02708]
psbH (27963878): photosystem II phosphoprotein [K02709]
psbI (27963815): photosystem II protein I [K02710]
psbJ (27963861): photosystem II protein J [K02711]
psbK (27963814): photosystem II protein K [K02712]
psbL (27963862): photosystem II protein L [K02713]
psbM (27963829): photosystem II protein M [K02714]
107424756: oxygen-evolving enhancer protein 1, chloroplastic [K02716]
107413542: PsbP-like protein 1, chloroplastic isoform X2 [K02717]
107416619: oxygen-evolving enhancer protein 2, chloroplastic [K02717]
107421293: oxygen-evolving enhancer protein 3-2, chloroplastic [K08901]
107428949: photosynthetic NDH subunit of lumenal location 2, chloroplastic [K08901]
107431631: photosynthetic NDH subunit of lumenal location 3, chloroplastic [K08901]
107423325: photosystem II 10 kDa polypeptide, chloroplastic [K03541]
132803851: photosystem II 22 kDa protein, chloroplastic [K03542]
psbT (27963876): photosystem II protein T [K02718]
107425881: photosystem II reaction center W protein, chloroplastic [K02721]
107428525: photosystem II core complex proteins PsbY, chloroplastic [K02723]
psbZ (27963837): photosystem II protein Z [K02724]
107416633: photosystem II repair protein PSB27-H1, chloroplastic [K08902]
107434253: photosystem II reaction center PSB28 protein, chloroplastic [K08903]
107423019: photosystem I reaction center subunit II, chloroplastic [K02692]
107417894: photosystem I reaction center subunit IV, chloroplastic [K02693]
107426460: photosystem I reaction center subunit IV A, chloroplastic [K02693]
107418592: photosystem I reaction center subunit III, chloroplastic [K02694]
107417186: photosystem I reaction center subunit V, chloroplastic [K08905]
107404842: photosystem I reaction center subunit VI-2, chloroplastic [K02695]
psaI (27963857): photosystem I subunit VIII [K02696]
psaJ (27963869): photosystem I subunit IX [K02697]
107415237: photosystem I reaction center subunit PsaK, chloroplastic [K02698]
107412513: photosystem I reaction center subunit XI, chloroplastic [K02699]
107425674: photosystem I reaction center subunit N, chloroplastic [K02701]
107409753: photosystem I subunit O [K14332]
125419482: LOW QUALITY PROTEIN: cytochrome f [K02634]
petA (27963860): cytochrome f [K02634]
petB (27963879): cytochrome b6 [K02635]
petD (27963880): cytochrome b6/f complex subunit IV [K02637]
petG (27963866): cytochrome b6/f complex subunit V [K02640]
petN (27963828): cytochrome b6/f complex subunit VIII [K03689]
107422616: plastocyanin [K02638]
107403595: ferredoxin [K02639]

Compounds on the reference map, across all species
H2O; ATP; NADPH; NADP+; Oxygen; ADP; Orthophosphate; Manganese; H+; Plastoquinone; Plastoquinol

Modules complete in this genome
F-type ATPase, prokaryotes and chloroplasts (M00157)
Photosystem II (M00161)
Photosystem I (M00163)

Related pathways
Photosynthesis - antenna proteins; Carbon fixation by Calvin cycle
